Organism: Streptomyces hundungensis. Proteins placed by automatic annotation (unreviewed entries).

Sub-pathway: S-adenosyl-L-methionine from L-methionine
Step 1 of 1: methionine adenosyltransferase (EC 2.5.1.6). Genes: metK (DWB77_06281, A0A387HR72)
  L-methionine + ATP + H2O = S-adenosyl-L-methionine + phosphate + diphosphate [RHEA:21080]

Pathway: S-adenosyl-L-methionine biosynthesis (amino-acid biosynthesis) in Streptomyces hundungensis.
